Organism: Nitratifractor salsuginis DSM 16511. Proteins placed by automatic annotation (unreviewed entries).

Sub-pathway: D-glyceraldehyde 3-phosphate and beta-D-fructose 6-phosphate from D-ribose 5-phosphate and D-xylulose 5-phosphate (non-oxidative stage)
Step 2 of 3: transaldolase (EC 2.2.1.2). Genes: tal (Nitsa_0288, E6WZH9)
  D-sedoheptulose 7-phosphate + D-glyceraldehyde 3-phosphate = D-erythrose 4-phosphate + beta-D-fructose 6-phosphate [RHEA:17053]

Pathway: pentose phosphate pathway (carbohydrate degradation) in Nitratifractor salsuginis DSM 16511.
